Organism: Brucella gallinifaecis. Proteins placed by automatic annotation (unreviewed entries).

Sub-pathway: AMP from IMP
Step 1 of 2: adenylosuccinate synthase (EC 6.3.4.4). Genes: purA (FHY56_11200, A0A502BMG9)
  IMP + L-aspartate + GTP = N(6)-(1,2-dicarboxyethyl)-AMP + GDP + phosphate + 2 H(+) [RHEA:15753]
Step 2 of 2: adenylosuccinate lyase (EC 4.3.2.2). Genes: FHY56_07430 (A0A502BRI4)
  N(6)-(1,2-dicarboxyethyl)-AMP = fumarate + AMP [RHEA:16853]
  (2S)-2-[5-amino-1-(5-phospho-beta-D-ribosyl)imidazole-4-carboxamido]succinate = 5-amino-1-(5-phospho-beta-D-ribosyl)imidazole-4-carboxamide + fumarate [RHEA:23920]

Pathway: AMP biosynthesis via de novo pathway (purine metabolism) in Brucella gallinifaecis.
